23S rRNA modification in Myxococcus xanthus DK 1622

Genome GCF_000012685.1 (Myxococcota); 9 of 12 orthologous groups present.

- RlmE, 23S rRNA U2552 (ribose-2'-O)-methylase RlmE/FtsJ (COG0293; EC 2.1.1.166): MXAN_RS14400 (WP_011553029.1, 213 aa)
  uridine(2552) in 23S rRNA + S-adenosyl-L-methionine = 2'-O-methyluridine(2552) in 23S rRNA + S-adenosyl-L-homocysteine + H(+)
- RlmH, 23S rRNA pseudoU1915 N3-methylase RlmH (COG1576; EC 2.1.1.177): MXAN_RS05980 (WP_011551358.1, 154 aa)
  pseudouridine(1915) in 23S rRNA + S-adenosyl-L-methionine = N(3)-methylpseudouridine(1915) in 23S rRNA + S-adenosyl-L-homocysteine + H(+)
- RlmK, 23S rRNA G2069 N7-methylase RlmK or C1962 C5-methylase RlmI (COG1092; EC 2.1.1.264): MXAN_RS09640 (WP_026114190.1, 395 aa), MXAN_RS09855 (WP_171452346.1, 328 aa), MXAN_RS13615 (WP_026113951.1, 379 aa), MXAN_RS15905 (WP_026114307.1, 398 aa), MXAN_RS24865 (WP_011555091.1, 328 aa), MXAN_RS26980 (WP_026113767.1, 436 aa)
  guanosine(2069) in 23S rRNA + S-adenosyl-L-methionine = N(2)-methylguanosine(2069) in 23S rRNA + S-adenosyl-L-homocysteine + H(+)
- RlmL, 23S rRNA G2445 N2-methylase RlmL (COG0116; EC 2.1.1.173): MXAN_RS07075 (WP_043611768.1, 418 aa), MXAN_RS29195 (WP_011555967.1, 383 aa)
  guanosine(2445) in 23S rRNA + S-adenosyl-L-methionine = N(2)-methylguanosine(2445) in 23S rRNA + S-adenosyl-L-homocysteine + H(+)
- RlmM, 23S rRNA C2498 (ribose-2'-O)-methylase RlmM (COG2933; EC 2.1.1.186): MXAN_RS25945 (WP_011555311.1, 340 aa)
  cytidine(2498) in 23S rRNA + S-adenosyl-L-methionine = 2'-O-methylcytidine(2498) in 23S rRNA + S-adenosyl-L-homocysteine + H(+)
- RlmN, 23S rRNA A2503 and tRNA A37 adenine C2-methylase RlmN (COG0820; EC 2.1.1.192): MXAN_RS06160 (WP_011551392.1, 359 aa), MXAN_RS17180 (WP_011553573.1, 378 aa), MXAN_RS31280 (WP_011556390.1, 358 aa)
  (1) adenosine(2503) in 23S rRNA + 2 reduced [2Fe-2S]-[ferredoxin] + 2 S-adenosyl-L-methionine = 2-methyladenosine(2503) in 23S rRNA + 5'-deoxyadenosine + L-methionine + 2 oxidized [2Fe-2S]-[ferredoxin] + S-adenosyl-L-homocysteine. (2) adenosine(37) in tRNA + 2 reduced [2Fe-2S]-[ferredoxin] + 2 S-adenosyl-L-methionine = 2-methyladenosine(37) in tRNA + 5'-deoxyadenosine + L-methionine + 2 oxidized [2Fe-2S]-[ferredoxin] + S-adenosyl-L-homocysteine
- RlhA, 23S rRNA C2501 and tRNA U34 5'-hydroxylation protein RlhA/YrrN/YrrO (COG0826): MXAN_RS28300 (WP_011555790.1, 878 aa)
- RluA, 23S rRNA- or tRNA-specific pseudouridine synthase RluA (COG0564; EC 5.4.99.28;EC 5.4.99.29): MXAN_RS05300 (WP_011551222.1, 329 aa), MXAN_RS06890 (WP_011551538.1, 310 aa), MXAN_RS12315 (WP_011552618.1, 316 aa), MXAN_RS16240 (WP_011553385.1, 346 aa), MXAN_RS18015 (WP_011553731.1, 234 aa), MXAN_RS25425 (WP_011555199.1, 303 aa), MXAN_RS26745 (WP_011555474.1, 306 aa), MXAN_RS28665 (WP_011555863.1, 318 aa), MXAN_RS29200 (WP_011555968.1, 559 aa)
  uridine(32) in tRNA = pseudouridine(32) in tRNA; uridine(746) in 23S rRNA = pseudouridine(746) in 23S rRNA
- YhaM, 23S rRNA maturation 3'-5' exoribonuclease YhaM (COG3481): MXAN_RS13610 (WP_020478779.1, 483 aa)
Not found in this genome: RlmF (COG3129), RlmJ (COG2961), MrnC (COG1939)
